tRNA modification in Aliivibrio fischeri ES114

Genome GCF_000011805.1 (Gammaproteobacteria); 43 of 67 orthologous groups present.

- DusA, tRNA-dihydrouridine synthase (COG0042; EC 1.3.1.91): VF_RS01490 (WP_011261114.1, 328 aa), VF_RS08505 (WP_011262199.1, 315 aa), VF_RS12400 (WP_005421284.1, 322 aa)
  (1) 5,6-dihydrouridine(20) in tRNA + NADP(+) = uridine(20) in tRNA + NADPH + H(+). (2) 5,6-dihydrouridine(20) in tRNA + NAD(+) = uridine(20) in tRNA + NADH + H(+)
- MiaA, tRNA A37 N6-isopentenylltransferase MiaA (COG0324; EC 2.5.1.75): VF_RS12065 (WP_011262726.1, 310 aa)
  adenosine(37) in tRNA + dimethylallyl diphosphate = N(6)-dimethylallyladenosine(37) in tRNA + diphosphate
- MiaB, tRNA A37 methylthiotransferase MiaB (COG0621; EC 2.8.4.3): VF_RS03925 (WP_005418189.1, 474 aa)
  N(6)-dimethylallyladenosine(37) in tRNA + (sulfur carrier)-SH + AH2 + 2 S-adenosyl-L-methionine = 2-methylsulfanyl-N(6)-dimethylallyladenosine(37) in tRNA + (sulfur carrier)-H + 5'-deoxyadenosine + L-methionine + A + S-adenosyl-L-homocysteine + 2 H(+)
- MiaE, tRNA isopentenyl-2-thiomethyl-A37 hydroxylase MiaE (COG4445): VF_RS07690 (WP_011262075.1, 252 aa)
- TsaB, tRNA A37 threonylcarbamoyladenosine modification protein TsaB (COG1214): VF_RS08900 (WP_011262263.1, 233 aa)
- TsaC, tRNA A37 threonylcarbamoyladenosine synthetase subunit TsaC/SUA5/YrdC (COG0009; EC 2.7.7.87): VF_RS05390 (WP_011261668.1, 206 aa), VF_RS13295 (WP_011262879.1, 185 aa)
  L-threonine + hydrogencarbonate + ATP = L-threonylcarbamoyladenylate + diphosphate + H2O
- TsaD, tRNA A37 threonylcarbamoyltransferase TsaD (COG0533; EC 2.3.1.234): VF_RS11690 (WP_011262666.1, 338 aa)
  L-threonylcarbamoyladenylate + adenosine(37) in tRNA = N(6)-L-threonylcarbamoyladenosine(37) in tRNA + AMP + H(+)
- TsaE, tRNA A37 threonylcarbamoyladenosine biosynthesis protein TsaE (COG0802): VF_RS12080 (WP_011262729.1, 154 aa)
- TcdA, tRNA A37 threonylcarbamoyladenosine dehydratase (COG1179): VF_RS03065 (WP_005417869.1, 269 aa)
- TrmB, tRNA G46 N7-methylase TrmB (COG0220; EC 2.1.1.33): VF_RS02155 (WP_005417556.1, 238 aa)
  guanosine(46) in tRNA + S-adenosyl-L-methionine = N(7)-methylguanosine(46) in tRNA + S-adenosyl-L-homocysteine
- TrmD, tRNA G37 N-methylase TrmD (COG0336; EC 2.1.1.228): VF_RS02860 (WP_005417802.1, 249 aa)
  guanosine(37) in tRNA + S-adenosyl-L-methionine = N(1)-methylguanosine(37) in tRNA + S-adenosyl-L-homocysteine + H(+)
- MnmA, tRNA U34 2-thiouridine synthase MnmA/TrmU, contains the PP-loop ATPase domain (COG0482; EC 2.8.1.13): VF_RS09285 (WP_011262316.1, 374 aa)
  S-sulfanyl-L-cysteinyl-[protein] + uridine(34) in tRNA + AH2 + ATP = 2-thiouridine(34) in tRNA + L-cysteinyl-[protein] + A + AMP + diphosphate + H(+)
- MnmC, tRNA U34 5-methylaminomethyl-2-thiouridine-forming methyltransferase MnmC (COG4121; EC 2.1.1.61): VF_RS08845 (WP_011262255.1, 680 aa)
  5-aminomethyl-2-thiouridine(34) in tRNA + S-adenosyl-L-methionine = 5-methylaminomethyl-2-thiouridine(34) in tRNA + S-adenosyl-L-homocysteine + H(+)
- MnmE, tRNA U34 5-carboxymethylaminomethyl modifying GTPase MnmE/TrmE (COG0486): VF_RS00010 (WP_005416772.1, 455 aa)
- MnmG, tRNA U34 5-carboxymethylaminomethyl modifying enzyme MnmG/GidA (COG0445): VF_RS13490 (WP_011262905.1, 629 aa)
- PcnB, tRNA nucleotidyltransferase/poly(A) polymerase (COG0617; EC 2.7.7.72): VF_RS11290 (WP_011262610.1, 475 aa), VF_RS11665 (WP_011262663.1, 407 aa)
  a tRNA precursor + 2 CTP + ATP = a tRNA with a 3' CCA end + 3 diphosphate
- QueA, S-adenosylmethionine:tRNA-ribosyltransferase-isomerase (queuine synthetase) (COG0809; EC 2.4.99.17): VF_RS10195 (WP_011262439.1, 350 aa)
  7-aminomethyl-7-carbaguanosine(34) in tRNA + S-adenosyl-L-methionine = epoxyqueuosine(34) in tRNA + adenine + L-methionine + 2 H(+)
- QueC, 7-cyano-7-deazaguanine synthase (queuosine biosynthesis) (COG0603; EC 6.3.4.20): VF_RS08165 (WP_011262150.1, 227 aa)
  7-carboxy-7-carbaguanine + NH4(+) + 2 ATP = 7-cyano-7-carbaguanine + 2 AMP + 2 diphosphate + 2 H(+)
- QueD, 6-pyruvoyl-tetrahydropterin synthase (COG0720; EC 4.1.2.50): VF_RS06020 (WP_005418986.1, 120 aa)
  7,8-dihydroneopterin 3'-triphosphate + H2O = 6-carboxy-5,6,7,8-tetrahydropterin + triphosphate + acetaldehyde + 2 H(+)
- QueE, 7-carboxy-7-deazaguanine synthase NrdG/QueE (COG0602; EC:4.3.99.3): VF_RS14885 (WP_005422225.1, 156 aa), VF_RS15960 (WP_011263353.1, 226 aa)
  6-carboxy-5,6,7,8-tetrahydropterin + H(+) = 7-carboxy-7-carbaguanine + NH4(+)
- QueFC, NADPH-dependent 7-cyano-7-deazaguanine reductase QueF, C-terminal domain (COG0780; EC 1.7.1.13): VF_RS03115 (WP_011261348.1, 281 aa)
  7-aminomethyl-7-carbaguanine + 2 NADP(+) = 7-cyano-7-carbaguanine + 2 NADPH + 3 H(+)
- QueG, Epoxyqueuosine reductase QueG (queuosine biosynthesis) (COG1600; EC 1.17.99.6): VF_RS12085 (WP_047863572.1, 369 aa)
  epoxyqueuosine(34) in tRNA + AH2 = queuosine(34) in tRNA + A + H2O
- SpoU, tRNA G18 (ribose-2'-O)-methylase SpoU (COG0566; EC 2.1.1.34): VF_RS00510 (WP_011260972.1, 229 aa), VF_RS12010 (WP_011262717.1, 248 aa)
  guanosine(18) in tRNA + S-adenosyl-L-methionine = 2'-O-methylguanosine(18) in tRNA + S-adenosyl-L-homocysteine + H(+)
- TadA, tRNA(Arg) A34 adenosine deaminase TadA (COG0590; EC 3.5.4.33): VF_RS03380 (WP_011261380.1, 171 aa)
  adenosine(34) in tRNA + H2O + H(+) = inosine(34) in tRNA + NH4(+)
- RluF, tRNA(Tyr)-35 pseudouridylate synthase RluF (COG1187): VF_RS04600 (WP_005418437.1, 234 aa), VF_RS05405 (WP_011261671.1, 354 aa), VF_RS08105 (WP_005419811.1, 314 aa), VF_RS09240 (WP_011262308.1, 206 aa)
- Tgt, Queuine/archaeosine tRNA-ribosyltransferase (COG0343; EC 2.4.2.29): VF_RS10190 (WP_005420569.1, 375 aa)
  7-aminomethyl-7-carbaguanine + guanosine(34) in tRNA = 7-aminomethyl-7-carbaguanosine(34) in tRNA + guanine
- TilS, tRNA(Ile)-lysidine synthase TilS/MesJ or tRNA-C32 2-thiocytidine synthase TtcA (COG0037; EC 6.3.4.19;EC 2.8.1.-): VF_RS06770 (WP_011261911.1, 307 aa), VF_RS10070 (WP_011262421.1, 456 aa)
  cytidine(34) in tRNA(Ile2) + L-lysine + ATP = lysidine(34) in tRNA(Ile2) + AMP + diphosphate + H(+)
- TmcA, tRNA(Met) C34 N-acetyltransferase TmcA (COG1444; EC 2.3.1.193): VF_RS19315 (WP_047863374.1, 705 aa)
  cytidine(34) in elongator tRNA(Met) + acetyl-CoA + ATP + H2O = N(4)-acetylcytidine(34) in elongator tRNA(Met) + ADP + phosphate + CoA + H(+)
- Trm4, tRNA-C34 or C48 C5-methylase Trm4/Trm9 (COG0144; EC:2.1.1.229;EC 2.1.1.-): VF_RS06595 (WP_047863424.1, 473 aa), VF_RS13340 (WP_005421526.1, 426 aa)
  5-(carboxymethyl)uridine(34) in tRNA + S-adenosyl-L-methionine = 5-(2-methoxy-2-oxoethyl)uridine(34) in tRNA + S-adenosyl-L-homocysteine
- Trm7, tRNA-C32/G34 (ribose-2'-O)-methylase Trm7 (COG0293; EC 2.1.1.205): VF_RS02430 (WP_011261252.1, 209 aa)
  cytidine(32)/guanosine(34) in tRNA + 2 S-adenosyl-L-methionine = 2'-O-methylcytidine(32)/2'-O-methylguanosine(34) in tRNA + 2 S-adenosyl-L-homocysteine + 2 H(+)
- TrmA, tRNA/tmRNA/rRNA uracil-C5-methylase, TrmA/RlmC/RlmD family (COG2265; EC 2.1.1.35;EC 2.1.1.189;EC 2.1.1.190): VF_RS10795 (WP_047863511.1, 438 aa), VF_RS12700 (WP_005421342.1, 368 aa)
  uridine(54) in tRNA + S-adenosyl-L-methionine = 5-methyluridine(54) in tRNA + S-adenosyl-L-homocysteine + H(+); uridine(747) in 23S rRNA + S-adenosyl-L-methionine = 5-methyluridine(747) in 23S rRNA + S-adenosyl-L-homocysteine + H(+); uridine(1939) in 23S rRNA + S-adenosyl-L-methionine = 5-methyluridine(1939) in 23S rRNA + S-adenosyl-L-homocysteine + H(+)
- TrmJ, tRNA-C32,U32 (ribose-2'-O)-methylase TrmJ or a related methyltransferase (COG0565; EC 2.1.1.200): VF_RS03200 (WP_011261359.1, 241 aa)
  (1) cytidine(32) in tRNA + S-adenosyl-L-methionine = 2'-O-methylcytidine(32) in tRNA + S-adenosyl-L-homocysteine + H(+). (2) uridine(32) in tRNA + S-adenosyl-L-methionine = 2'-O-methyluridine(32) in tRNA + S-adenosyl-L-homocysteine + H(+)
- CmoB, tRNA-U34 carboxymethyltransferase CmoB (COG0500; EC 2.5.1.-): VF_RS07790 (WP_011262092.1, 213 aa)
- CmoM, tRNA-U34 5-carboxymethoxyuridine methylase CmoM (COG2227; EC:2.1.1.-): VF_RS00385 (WP_011260949.1, 213 aa), VF_RS06235 (WP_011261822.1, 234 aa), VF_RS14175 (WP_011263037.1, 196 aa)
- TapT, tRNA-U47 aminocarboxypropyltransferase TapT (COG1187; EC:2.5.1.25): VF_RS04600 (WP_005418437.1, 234 aa), VF_RS05405 (WP_011261671.1, 354 aa), VF_RS08105 (WP_005419811.1, 314 aa), VF_RS09240 (WP_011262308.1, 206 aa)
  a uridine in tRNA + S-adenosyl-L-methionine = a 3-[(3S)-3-amino-3-carboxypropyl]uridine in tRNA + S-methyl-5'-thioadenosine + H(+)
- TrmK, tRNA-A22 N1-methylase (COG2384; EC 2.1.1.217): VF_RS18230 (WP_011263773.1, 216 aa)
  adenosine(22) in tRNA + S-adenosyl-L-methionine = N(1)-methyladenosine(22) in tRNA + S-adenosyl-L-homocysteine + H(+)
- TrmL, tRNA(Leu) C34 or U34 (ribose-2'-O)-methylase TrmL, contains SPOUT domain (COG0219; EC 2.1.1.207): VF_RS03400 (WP_011261383.1, 169 aa), VF_RS05870 (WP_005418920.1, 152 aa), VF_RS12205 (WP_011262743.1, 159 aa)
  (1) cytidine(34) in tRNA + S-adenosyl-L-methionine = 2'-O-methylcytidine(34) in tRNA + S-adenosyl-L-homocysteine + H(+). (2) 5-carboxymethylaminomethyluridine(34) in tRNA(Leu) + S-adenosyl-L-methionine = 5-carboxymethylaminomethyl-2'-O-methyluridine(34) in tRNA(Leu) + S-adenosyl-L-homocysteine + H(+)
- TrmN6, tRNA1(Val) A37 N6-methylase TrmN6 (COG4123; EC 2.1.1.223): VF_RS02270 (WP_011261226.1, 234 aa)
  adenosine(37) in tRNA1(Val) + S-adenosyl-L-methionine = N(6)-methyladenosine(37) in tRNA1(Val) + S-adenosyl-L-homocysteine + H(+)
- TrmO, tRNA (Thr-GGU) A37 N6-methylase (COG1720; EC 2.1.1.-): VF_RS03550 (WP_011261411.1, 237 aa)
- Trm14, tRNA-G6 N2-methylase Trm14 (COG0116; EC 2.1.1.256): VF_RS06660 (WP_011261894.1, 705 aa)
  guanosine(6) in tRNA + S-adenosyl-L-methionine = N(2)-methylguanosine(6) in tRNA + S-adenosyl-L-homocysteine + H(+)
- TruA, tRNA-U38,U39,U40 pseudouridine synthase TruA (COG0101; EC 5.4.99.12): VF_RS08820 (WP_011262251.1, 262 aa)
  uridine(38/39/40) in tRNA = pseudouridine(38/39/40) in tRNA
- TruB, tRNA-U55 pseudouridine synthase TruB (COG0130; EC 5.4.99.25): VF_RS02485 (WP_011261260.1, 316 aa)
  uridine(55) in tRNA = pseudouridine(55) in tRNA
- TruD, tRNA(Glu) U13 pseudouridine synthase TruD (COG0585; EC 5.4.99.27): VF_RS10750 (WP_011262538.1, 351 aa)
  uridine(13) in tRNA = pseudouridine(13) in tRNA
Not found in this genome: Bud32 (COG3642), Pcc1 (COG2892), Trm11 (COG1041), CCA1 (COG1746), Cgi121 (COG1617), Gcd14 (COG2519), Pus10 (COG1258), SEN2 (COG1676), SelU (COG2603), Tan1 (COG1818), Thg1 (COG4021), TiaS (COG1571), TmcAL (COG1323), Trl1 (COG5324), Trm5 (COG2520), TrmFO (COG1206), Dcm (COG0270), TrmR (COG4122), TrmY (COG1901), Trm1 (COG1867), Trm10 (COG2419), Tyw1 (COG0731), Tyw3 (COG1590),  (COG2117)
